Organism: Homo sapiens

Components:
- MFN2 (Mitofusin-2, UniProt O95140)
- UQCC6 (Ubiquinol-cytochrome c reductase complex assembly factor 6, UniProt Q69YU5)
- MFN1 (Mitofusin-1, UniProt Q8IWA4)
- TMC1 (Transmembrane channel-like protein 1, UniProt Q8TDI8)

hu.MAP: huMAP3_13853.1
Evidence: machine learning method evidence used in automatic assertion (ECO:0008004)

Complex: Predicted complex MFN1-MFN2-TMC1-UQCC6
Complex Portal accession: CPX-22758